# Solute transport > carrier-mediated transport > MFS superfamily > OCT family > nicotinate transporter (NiaP)

Organism: Lotus japonicus
Source: MapMan bin assignment (MapMan store resource 543)

Genes assigned to this bin (1):
- lotjagi3g1v0339600

Identifier: 24.2.2.3.1
Parent bin: Solute transport > carrier-mediated transport > MFS superfamily > OCT family
